A KEGG organism pathway
Organism: Neisseria wadsworthii (Prokaryotes > Bacteria > Betaproteobacteria > Neisseria)
The steps and any description are KEGG's general ones. This genome's genes are matched to them by orthology.

[Genes]
- pgaC (H3L96_00350): poly-beta-1,6 N-acetyl-D-glucosamine synthase [K11936; EC 2.4.1.-]
- H3L96_08115: serine acetyltransferase [K00640; EC 2.3.1.30]
- cysE (H3L96_09255): serine O-acetyltransferase [K00640; EC 2.3.1.30]

Name of this pathway: Exopolysaccharide biosynthesis - Neisseria wadsworthii
KEGG pathway nwd00543
Class: Metabolism > Glycan biosynthesis and metabolism
